Cytoskeleton organisation > microtubular network > microtubule Tubulin heterodimer formation > gamma-Tubulin Ring Complex (gamma-TuRC) > component GCP4
Petunia axillaris, MapMan bin assignment (PLAZA 5.0)

Identifier: 20.1.2.1.4
Parent bin: Cytoskeleton organisation > microtubular network > microtubule Tubulin heterodimer formation > gamma-Tubulin Ring Complex (gamma-TuRC)

Genes assigned to this bin (1):
- Peaxi162Scf00001g42030
